Tyrosine, Tryptophan, and Phenylalanine Metabolism in Geobacter pickeringii G13
Subsystem of EMBL GEMs Geobacter pickeringii G13, a genome-scale metabolic model of Geobacter pickeringii G13. It holds 21 reactions and 30 genes.
The model file names no subsystems; reactions are grouped by the subsystem or pathway that their identifiers have in BiGG, VMH, KEGG or MetaCyc, so a group may be only a fragment of its pathway.

reaction | equation | compartment | EC | gene rule | PMID
DDPA: 3-deoxy-D-arabino-heptulosonate 7-phosphate synthetase | D-Erythrose 4-phosphate + H2O + Phosphoenolpyruvate => 2-Dehydro-3-deoxy-D-arabino-heptonate 7-phosphate + Phosphate | cytosol | 2.5.1.54 | WP_039739382.1 or WP_039740088.1 or WP_039742991.1 | -
DHQS: 3-dehydroquinate synthase | 2-Dehydro-3-deoxy-D-arabino-heptonate 7-phosphate => 3-Dehydroquinate + Phosphate | cytosol | 4.2.3.4 | WP_039741195.1 | -
DHQTi: 3-dehydroquinate dehydratase, irreversible | 3-Dehydroquinate => 3-Dehydroshikimate + H2O | cytosol | 4.2.1.10 | WP_039741197.1 | -
SHK3Dr: Shikimate dehydrogenase | 3-Dehydroshikimate + H+ + NADPH <=> NADP+ + Shikimate | cytosol | 1.1.1.282 | WP_039742254.1 | -
SHKK: Shikimate kinase | ATP + Shikimate => ADP + H+ + Shikimate 5-phosphate | cytosol | 2.7.1.71 | WP_039741194.1 | -
PSCVT: 3-phosphoshikimate 1-carboxyvinyltransferase | Phosphoenolpyruvate + Shikimate 5-phosphate <=> 5-O-(1-Carboxyvinyl)-3-phosphoshikimate + Phosphate | cytosol | 2.5.1.19 | WP_039745238.1 | -
CHORS: Chorismate synthase | 5-O-(1-Carboxyvinyl)-3-phosphoshikimate => Chorismate + Phosphate | cytosol | 4.2.3.5 | WP_039741193.1 | -
ANS: Anthranilate synthase | Chorismate + L-Glutamine => Anthranilate + L-Glutamate + H+ + Pyruvate | cytosol | 4.1.3.27 | WP_039743452.1 and WP_039743454.1 | -
ANPRT: Anthranilate phosphoribosyltransferase | Anthranilate + 5-Phospho-alpha-D-ribose 1-diphosphate => Diphosphate + N-(5-Phospho-D-ribosyl)anthranilate | cytosol | 2.4.2.18 | WP_039743450.1 | -
PRAIi: Phosphoribosylanthranilate isomerase (irreversible) | N-(5-Phospho-D-ribosyl)anthranilate => 1-(2-Carboxyphenylamino)-1-deoxy-D-ribulose 5-phosphate | cytosol | 5.3.1.24 | WP_039745710.1 | -
IGPS: Indole-3-glycerol-phosphate synthase | 1-(2-Carboxyphenylamino)-1-deoxy-D-ribulose 5-phosphate + H+ => C'-(3-Indolyl)-glycerol 3-phosphate + CO2 + H2O | cytosol | 4.1.1.48 | WP_039743447.1 | -
TRPS1: Tryptophan synthase (indoleglycerol phosphate) | C'-(3-Indolyl)-glycerol 3-phosphate + L-Serine => Glyceraldehyde 3-phosphate + H2O + L-Tryptophan | cytosol | 4.2.1.20 | (WP_039743433.1 and WP_039743443.1) or (WP_039743433.1 and WP_039743445.1) | -
PHETA1: Phenylalanine transaminase | 2-Oxoglutarate + L-Phenylalanine <=> L-Glutamate + Phenylpyruvate | cytosol | 2.6.1.9 | WP_039741039.1 or WP_039742734.1 or WP_039744609.1 or WP_039744806.1 | -
TYRTA: Tyrosine transaminase | 2-Oxoglutarate + L-Tyrosine <=> 3-(4-Hydroxyphenyl)pyruvate + L-Glutamate | cytosol | 2.6.1.1, 2.6.1.5, 2.6.1.57 | WP_039741039.1 or WP_039742734.1 or WP_039744609.1 or WP_039744806.1 | -
IOR3b: Indolepyruvate ferredoxin oxidoreductase (hydroxyphenylpyvurate) | 3-(4-Hydroxyphenyl)pyruvate + CoA + Ferredoxin (oxidized form 4:2) <=> CO2 + H+ + 4 Hydroxyphenylacetyl CoA C29H42N7O18P3S + Ferredoxin (reduced form 4:2) | cytosol | - | (WP_039742094.1 and WP_039742096.1) or (WP_039741423.1 and WP_039741426.1 and WP_039741428.1 and WP_039741430.1) | -
IOR2b: Indolepyruvate ferredoxin oxidoreductase (phenylpyvurate) | CoA + Phenylpyruvate + Ferredoxin (oxidized form 4:2) <=> CO2 + H+ + Phenylacetyl-CoA + Ferredoxin (reduced form 4:2) | cytosol | - | (WP_039742094.1 and WP_039742096.1) or (WP_039741423.1 and WP_039741426.1 and WP_039741428.1 and WP_039741430.1) | -
IORb: Indolepyruvate ferredoxin oxidoreductase | CoA + Indolepyruvate + Ferredoxin (oxidized form 4:2) <=> CO2 + H+ + Ferredoxin (reduced form 4:2) + S-2-(indol-3-yl)acetyl-CoA | cytosol | - | (WP_039742094.1 and WP_039742096.1) or (WP_039741423.1 and WP_039741426.1 and WP_039741428.1 and WP_039741430.1) | -
CHORM: Chorismate mutase | Chorismate => Prephenate | cytosol | 5.4.99.5 | WP_039740621.1 or WP_039741481.1 | -
PPND: Prephenate dehydrogenase | NAD+ + Prephenate => 3-(4-Hydroxyphenyl)pyruvate + CO2 + NADH | cytosol | 1.3.1.12 | WP_039740623.1 | -
PPNDH: Prephenate dehydratase | H+ + Prephenate => CO2 + H2O + Phenylpyruvate | cytosol | 4.2.1.91 | WP_039740621.1 or WP_039741481.1 | -
INDPYRD: Indole 3 pyruvate decarboxylase | H+ + Indolepyruvate <=> CO2 + Indole 3 acetaldehyde | cytosol | 4.1.1.74 | - | -

Genes: WP_039743450.1, WP_039743452.1, WP_039743454.1, WP_039740621.1, WP_039741481.1, WP_039741193.1, WP_039739382.1, WP_039740088.1, WP_039742991.1, WP_039741195.1, WP_039741197.1, WP_039743447.1, WP_039742094.1, WP_039742096.1, WP_039741423.1, WP_039741426.1, WP_039741428.1, WP_039741430.1, WP_039741039.1, WP_039742734.1, WP_039744609.1, WP_039744806.1, WP_039740623.1, WP_039745710.1, WP_039745238.1, WP_039742254.1, WP_039741194.1, WP_039743433.1, WP_039743443.1, WP_039743445.1